Organism: Myotis davidii. Proteins placed by automatic annotation (unreviewed entries).

Member: Delta(14)-sterol reductase (EC 1.3.1.70); 7-dehydrocholesterol reductase (EC 1.3.1.21). Genes: MDA_GLEAN10005455 (L5M1B4)
  4,4-dimethyl-5alpha-cholesta-8,24-dien-3beta-ol + NADP(+) = 4,4-dimethyl-5alpha-cholesta-8,14,24-trien-3beta-ol + NADPH + H(+) [RHEA:18561]
  5alpha-cholest-8,14-dien-3beta-ol + NADPH + H(+) = 5alpha-cholest-8-en-3beta-ol + NADP(+) [RHEA:46456]
  4,4-dimethyl-8,14-cholestadien-3beta-ol + NADPH + H(+) = 4,4-dimethyl-5alpha-cholest-8-en-3beta-ol + NADP(+) [RHEA:46812]
  cholesterol + NADP(+) = 7-dehydrocholesterol + NADPH + H(+) [RHEA:23984]
  7-dehydrodesmosterol + NADPH + H(+) = desmosterol + NADP(+) [RHEA:46740]
Member: Delta(14)-sterol reductase (EC 1.3.1.70). Genes: MDA_GLEAN10022831 (L5M0E1)
  4,4-dimethyl-5alpha-cholesta-8,24-dien-3beta-ol + NADP(+) = 4,4-dimethyl-5alpha-cholesta-8,14,24-trien-3beta-ol + NADPH + H(+) [RHEA:18561]
  4,4-dimethyl-8,14-cholestadien-3beta-ol + NADPH + H(+) = 4,4-dimethyl-5alpha-cholest-8-en-3beta-ol + NADP(+) [RHEA:46812]
  5alpha-cholest-8,14-dien-3beta-ol + NADPH + H(+) = 5alpha-cholest-8-en-3beta-ol + NADP(+) [RHEA:46456]
Member: diphosphomevalonate decarboxylase (EC 4.1.1.33). Genes: MDA_GLEAN10022602 (L5LZ67)
  (R)-5-diphosphomevalonate + ATP = isopentenyl diphosphate + ADP + CO2 + phosphate [RHEA:23732]
Member: Delta(14)-sterol reductase (EC 1.3.1.70). Genes: MDA_GLEAN10017922 (L5LEP7)
  5alpha-cholest-8,14-dien-3beta-ol + NADPH + H(+) = 5alpha-cholest-8-en-3beta-ol + NADP(+) [RHEA:46456]
  4,4-dimethyl-8,14-cholestadien-3beta-ol + NADPH + H(+) = 4,4-dimethyl-5alpha-cholest-8-en-3beta-ol + NADP(+) [RHEA:46812]
  4,4-dimethyl-5alpha-cholesta-8,24-dien-3beta-ol + NADP(+) = 4,4-dimethyl-5alpha-cholesta-8,14,24-trien-3beta-ol + NADPH + H(+) [RHEA:18561]

Pathway: cholesterol biosynthesis (steroid biosynthesis) in Myotis davidii.
